AGORA2 Paeniclostridium sordellii R15892: Pyrimidine catabolism
Organism: Paeniclostridium sordellii R15892
12 reactions and 11 genes.
Reactions are grouped by the subsystem they have in other AGORA2 strains.

- cytosine + H2O + H+ → Ammonium + uracil in the cytoplasm. Cytosine Deaminase (EC 3.5.4.1), encoded by Paeniclostridium_sordellii_R15892__.RAST.CDS.427 or Paeniclostridium_sordellii_R15892__.RAST.CDS.1255.
- phosphate + Uridine ⇌ alpha-D-Ribose 1-phosphate + uracil in the cytoplasm. Pyrimidine-Nucleoside Phosphorylase (Uracil) (EC 2.4.2.2, 2.4.2.3), encoded by Paeniclostridium_sordellii_R15892__.RAST.CDS.451 or Paeniclostridium_sordellii_R15892__.RAST.CDS.2199.
- cytosine + alpha-D-Ribose 1-phosphate ⇌ Cytidine + phosphate in the cytoplasm. pyrimidine nucleoside phosphorylase cytosine (EC 2.4.2.2), encoded by Paeniclostridium_sordellii_R15892__.RAST.CDS.451 or Paeniclostridium_sordellii_R15892__.RAST.CDS.2199.
- Cytidine + H2O + H+ → Ammonium + Uridine in the cytoplasm. Cytidine Deaminase (EC 3.5.4.5), encoded by Paeniclostridium_sordellii_R15892__.RAST.CDS.1751.
- dCMP + H2O + H+ ⇌ dUMP + Ammonium in the cytoplasm. DCMP Deaminase (EC 3.5.4.12), encoded by Paeniclostridium_sordellii_R15892__.RAST.CDS.421.
- dUMP + H2O → Deoxyuridine + phosphate in the cytoplasm. 5-Nucleotidase (dUMP) (EC 3.1.3.5, 3.1.3.89), encoded by Paeniclostridium_sordellii_R15892__.RAST.CDS.420.
- Deoxycytidine + H2O + H+ → Deoxyuridine + Ammonium in the cytoplasm. Deoxycytidine Deaminase (EC 3.5.4.5), encoded by Paeniclostridium_sordellii_R15892__.RAST.CDS.1751.
- 5,6-dihydrouracil + H2O → N-carbamoyl-beta-alaninate + H+ in the cytoplasm. Dihydropyrimidinase (5, 6-Dihydrouracil) (EC 3.5.2.2), encoded by Paeniclostridium_sordellii_R15892__.RAST.CDS.2734.
- 5,6-dihydrothymine + H2O → 3-Ureidoisobutyrate + H+ in the cytoplasm. Dihydropyrimidinase (Dihydrothymine) (EC 3.5.2.2), encoded by Paeniclostridium_sordellii_R15892__.RAST.CDS.2734.
- dUTP + H2O → dUMP + H+ + Diphosphate in the cytoplasm. DUTP Diphosphatase (EC 3.6.1.-, 3.6.1.23, 3.6.1.9), encoded by Paeniclostridium_sordellii_R15892__.RAST.CDS.941 or Paeniclostridium_sordellii_R15892__.RAST.CDS.2879.
- 5-Methylcytosine + H2O + H+ → Ammonium + Thymine in the cytoplasm. 5-Methylcytosine aminohydrolase (EC 3.5.4.1), encoded by Paeniclostridium_sordellii_R15892__.RAST.CDS.1255 or Paeniclostridium_sordellii_R15892__.RAST.CDS.427.
- H2O + P1,P4-Bis(5-uridyl) tetraphosphate; UppppU ⇌ 2 H+ + UMP + UTP in the cytoplasm. P1,P4-Bis(5-nucleosyl)-tetraphosphate nucleotidohydrolase (EC 3.6.1.17), encoded by Paeniclostridium_sordellii_R15892__.RAST.CDS.1760.

Genes: Paeniclostridium_sordellii_R15892__.RAST.CDS.427, Paeniclostridium_sordellii_R15892__.RAST.CDS.1255, Paeniclostridium_sordellii_R15892__.RAST.CDS.1751, Paeniclostridium_sordellii_R15892__.RAST.CDS.421, Paeniclostridium_sordellii_R15892__.RAST.CDS.2734, Paeniclostridium_sordellii_R15892__.RAST.CDS.941, Paeniclostridium_sordellii_R15892__.RAST.CDS.2879, Paeniclostridium_sordellii_R15892__.RAST.CDS.420, Paeniclostridium_sordellii_R15892__.RAST.CDS.451, Paeniclostridium_sordellii_R15892__.RAST.CDS.2199, Paeniclostridium_sordellii_R15892__.RAST.CDS.1760